Organism: Gracilibacillus kekensis. Proteins placed by automatic annotation (unreviewed entries).

Sub-pathway: protein N(6)-(lipoyl)lysine from lipoate
Step 1 of 2: lipoate--protein ligase (EC 6.3.1.20). Genes: SAMN05216179_0214 (A0A1M7J0C4)
  L-lysyl-[lipoyl-carrier protein] + (R)-lipoate + ATP = N(6)-[(R)-lipoyl]-L-lysyl-[lipoyl-carrier protein] + AMP + diphosphate + H(+) [RHEA:49288]

Pathway: protein lipoylation via exogenous pathway (protein modification) in Gracilibacillus kekensis.
